Isoleucine, leucine, valine biosynthesis in Natrinema J7-2

Genome GCF_000281695.1 (Euryarchaeota); 10 of 11 orthologous groups present.

- IlvA, Threonine deaminase (COG1171; EC 4.3.1.19): NJ7G_RS09230 (WP_008454589.1, 403 aa)
- IlvB, Acetolactate synthase large subunit (COG0028; EC 2.2.1.6): NJ7G_RS05210 (WP_014863476.1, 562 aa), NJ7G_RS07400 (WP_049888200.1, 601 aa), NJ7G_RS08190 (WP_014864049.1, 548 aa), NJ7G_RS09665 (WP_014864323.1, 547 aa)
- IlvH, Acetolactate synthase small subunit (COG0440; EC 2.2.1.6): NJ7G_RS07405 (WP_014863872.1, 220 aa)
- IlvC, Ketol-acid reductoisomerase (COG0059; EC 1.1.1.86): NJ7G_RS07410 (WP_014863873.1, 351 aa)
- IlvD, Dihydroxyacid dehydratase (COG0129; EC 4.2.1.9): NJ7G_RS05275 (WP_014863488.1, 575 aa)
- LeuA, Isopropylmalate synthase (COG0119; EC 2.3.3.13): NJ7G_RS05415 (WP_081704375.1, 510 aa), NJ7G_RS07395 (WP_014863870.1, 418 aa)
- LeuC, 3-isopropylmalate dehydratase large subunit (COG0065; EC 4.2.1.33): NJ7G_RS07420 (WP_014863875.1, 473 aa)
- LeuD, 3-isopropylmalate dehydratase small subunit (COG0066; EC 4.2.1.33): NJ7G_RS07425 (WP_014863876.1, 211 aa)
- IlvE, Branched-chain amino acid aminotransferase (COG0115; EC 2.6.1.42): NJ7G_RS07170 (WP_008453763.1, 311 aa), NJ7G_RS17205 (WP_049888435.1, 292 aa)
- AspB, Alanine aminotransferase (COG0436; EC 2.6.1.2): NJ7G_RS05175 (WP_008452959.1, 385 aa), NJ7G_RS05600 (WP_014863546.1, 366 aa), NJ7G_RS12860 (WP_014864910.1, 385 aa), NJ7G_RS15710 (WP_014865428.1, 381 aa)
Not found in this genome: TyrB (COG1448)
